Oxidative phosphorylation - Kazachstania africana
KEGG pathway kaf00190
Organism: Kazachstania africana (Eukaryotes > Fungi > Ascomycetes > Saccharomycetes)
The steps and any description are KEGG's general ones. This genome's genes are matched to them by orthology.
Class: Metabolism > Energy metabolism

[Reactions]
- Succinate + Quinone => Fumarate + Hydroquinone. Quinone + Succinate <=> Hydroquinone + Fumarate (R02164, EC 1.3.5.1). Catalysed by succinate dehydrogenase (ubiquinone) flavoprotein subunit: KAFR0H03590 (KAFR_0H03590); succinate dehydrogenase (ubiquinone) iron-sulfur subunit: KAFR0L00230 (KAFR_0L00230); succinate dehydrogenase (ubiquinone) cytochrome b560 subunit: KAFR0A00490 (KAFR_0A00490), KAFR0D02880 (KAFR_0D02880); succinate dehydrogenase (ubiquinone) membrane anchor subunit: KAFR0B06070 (KAFR_0B06070), KAFR0H02020 (KAFR_0H02020).
- Ubiquinone + Succinate <=> Ubiquinol + Fumarate (R13223, EC 1.3.5.1). Catalysed by succinate dehydrogenase (ubiquinone) flavoprotein subunit: KAFR0H03590; succinate dehydrogenase (ubiquinone) iron-sulfur subunit: KAFR0L00230.

[Other genes on the map]
- KAFR0A05670 (KAFR_0A05670): hypothetical protein [K03955]
- KAFR0I00570 (KAFR_0I00570): hypothetical protein [K03955]
- KAFR0A02890 (KAFR_0A02890): hypothetical protein [K03885; EC 1.6.5.9]
- KAFR0B05060 (KAFR_0B05060): hypothetical protein [K03885; EC 1.6.5.9]
- KAFR0F02920 (KAFR_0F02920): hypothetical protein [K03885; EC 1.6.5.9]
- KAFR0E00620 (KAFR_0E00620): hypothetical protein [K00411; EC 7.1.1.8]
- KAFR0D02460 (KAFR_0D02460): hypothetical protein [K00413]
- KAFR0B00620 (KAFR_0B00620): hypothetical protein [K00414]
- KAFR0B00230 (KAFR_0B00230): hypothetical protein [K00415]
- KAFR0G02970 (KAFR_0G02970): hypothetical protein [K00416]
- KAFR0H03750 (KAFR_0H03750): hypothetical protein [K00417]
- KAFR0F01780 (KAFR_0F01780): hypothetical protein [K00418]
- KAFR0D01780 (KAFR_0D01780): hypothetical protein [K00419]
- KAFR0D03540 (KAFR_0D03540): hypothetical protein [K00420]
- KAFR0B03150 (KAFR_0B03150): hypothetical protein [K02257; EC 2.5.1.141]
- KAFR0J01530 (KAFR_0J01530): hypothetical protein [K02263]
- KAFR0J00510 (KAFR_0J00510): hypothetical protein [K02264]
- KAFR0C02960 (KAFR_0C02960): hypothetical protein [K02265]
- KAFR0C02940 (KAFR_0C02940): hypothetical protein [K02266]
- KAFR0F02640 (KAFR_0F02640): hypothetical protein [K02267]
- KAFR0B03810 (KAFR_0B03810): hypothetical protein [K02269]
- KAFR0G03270 (KAFR_0G03270): hypothetical protein [K02269]
- KAFR0A05910 (KAFR_0A05910): hypothetical protein [K02272]
- KAFR0H02610 (KAFR_0H02610): hypothetical protein [K02258]
- KAFR0B02280 (KAFR_0B02280): hypothetical protein [K02259; EC 1.17.99.9]
- KAFR0D01850 (KAFR_0D01850): hypothetical protein [K02260]
- KAFR0E00510 (KAFR_0E00510): hypothetical protein [K08738]
- KAFR0G01130 (KAFR_0G01130): hypothetical protein [K02132]
- KAFR0A03220 (KAFR_0A03220): hypothetical protein [K02133; EC 7.1.2.2]
- KAFR0C00640 (KAFR_0C00640): hypothetical protein [K02136]
- KAFR0C00790 (KAFR_0C00790): hypothetical protein [K02134]
- KAFR0B06490 (KAFR_0B06490): hypothetical protein [K02135]
- KAFR0E01350 (KAFR_0E01350): hypothetical protein [K02137]
- KAFR0E00880 (KAFR_0E00880): hypothetical protein [K02127]
- KAFR0C03890 (KAFR_0C03890): hypothetical protein [K02138]
- KAFR0C01790 (KAFR_0C01790): hypothetical protein [K01549]
- KAFR0E03770 (KAFR_0E03770): hypothetical protein [K02139]
- KAFR0C03100 (KAFR_0C03100): hypothetical protein [K02140]
- KAFR0G02390 (KAFR_0G02390): hypothetical protein [K02141]
- KAFR0B06820 (KAFR_0B06820): hypothetical protein [K02142]
- KAFR0C01220 (KAFR_0C01220): hypothetical protein [K02143]
- KAFR0C05830 (KAFR_0C05830): hypothetical protein [K02143]
- KAFR0B01130 (KAFR_0B01130): hypothetical protein [K02145; EC 7.1.2.2]
- KAFR0D02530 (KAFR_0D02530): hypothetical protein [K02147]
- KAFR0C04010 (KAFR_0C04010): hypothetical protein [K02148]
- KAFR0C05350 (KAFR_0C05350): hypothetical protein [K02149]
- KAFR0E02370 (KAFR_0E02370): hypothetical protein [K02150]
- KAFR0F03710 (KAFR_0F03710): hypothetical protein [K02151]
- KAFR0J00390 (KAFR_0J00390): hypothetical protein [K02152]
- KAFR0K02170 (KAFR_0K02170): hypothetical protein [K02144]
- KAFR0A04090 (KAFR_0A04090): hypothetical protein [K02154]
- KAFR0B05200 (KAFR_0B05200): hypothetical protein [K02154]
- KAFR0E00580 (KAFR_0E00580): hypothetical protein [K02155]
- KAFR0F01170 (KAFR_0F01170): hypothetical protein [K02155]
- KAFR0F01300 (KAFR_0F01300): hypothetical protein [K02155]
- KAFR0E01780 (KAFR_0E01780): hypothetical protein [K03661]
- KAFR0E04220 (KAFR_0E04220): hypothetical protein [K02146]
- KAFR0I02280 (KAFR_0I02280): hypothetical protein [K02153]
- KAFR0F03370 (KAFR_0F03370): hypothetical protein [K01535; EC 7.1.2.1]
- KAFR0F03380 (KAFR_0F03380): hypothetical protein [K01535; EC 7.1.2.1]
- KAFR0A01260 (KAFR_0A01260): hypothetical protein [K01507; EC 3.6.1.1]
- KAFR0B03690 (KAFR_0B03690): hypothetical protein [K01507; EC 3.6.1.1]

[Modules complete in this genome]
- Succinate dehydrogenase (ubiquinone) (M00148)
